Benzoate degradation - Aureibaculum algae
KEGG pathway fbe00362
Organism: Aureibaculum algae (Prokaryotes > Bacteria > Bacteroidota > Aureibaculum)
Projected from a reference pathway through KEGG orthologs, so not all of it need apply to this organism.
Class: Metabolism > Xenobiotics biodegradation and metabolism

Reactions
  2-Oxo-2,3-dihydrofuran-5-acetate => 3-Oxoadipate. 2-Oxo-2,3-dihydrofuran-5-acetate + H2O <=> 3-Oxoadipate (R02991, EC 3.1.1.24). Catalysed by 3-oxoadipate enol-lactonase: FF125_00065.
  Cyclohexane-1-carboxylate => trans-4-Hydroxycyclohexanecarboxylate. Cyclohexane-1-carboxylate + 2 Reduced ferredoxin + Oxygen + 2 H+ <=> trans-4-Hydroxycyclohexanecarboxylate + 2 Oxidized ferredoxin + H2O (R13327, EC 1.14.15.40). Catalysed by ferredoxin, 2Fe-2S: FF125_20860.
  2-Hydroxymuconate semialdehyde => 2-Hydroxymuconate. 2-Hydroxymuconate semialdehyde + NAD+ + H2O <=> 2-Hydroxymuconate + NADH + H+ (R02762, EC 1.2.1.85). Catalysed by aminomuconate-semialdehyde/2-hydroxymuconate-6-semialdehyde dehydrogenase: FF125_14715.
  3-Oxoadipyl-CoA => Succinyl-CoA + Acetyl-CoA. Succinyl-CoA + Acetyl-CoA <=> CoA + 3-Oxoadipyl-CoA (R00829, EC 2.3.1.16). Catalysed by acetyl-CoA acyltransferase: FF125_05335.
  3,4-Dihydroxybenzoate => 3-Carboxy-cis,cis-muconate. 3,4-Dihydroxybenzoate + Oxygen <=> 3-Carboxy-cis,cis-muconate (R01631, EC 1.13.11.3). Catalysed by protocatechuate 3,4-dioxygenase, beta subunit: FF125_13545.
  3-Hydroxypimeloyl-CoA => 3-Oxopimeloyl-CoA. 3-Hydroxypimeloyl-CoA + NAD+ <=> 3-Oxopimeloyl-CoA + NADH + H+ (R05305, EC 1.1.1.35). Catalysed by 3-hydroxyacyl-CoA dehydrogenase: FF125_05340.
  3-Oxopimeloyl-CoA => Glutaryl-CoA. 3-Oxopimeloyl-CoA + CoA <=> Glutaryl-CoA + Acetyl-CoA (R05586, EC 2.3.1.16). Catalysed by acetyl-CoA acyltransferase: FF125_05335.
  Glutaryl-CoA => Crotonoyl-CoA. Glutaryl-CoA + Electron-transferring flavoprotein <=> Crotonoyl-CoA + Reduced electron-transferring flavoprotein + CO2 (R02488, EC 1.3.8.6). Catalysed by glutaryl-CoA dehydrogenase: FF125_00655.
  (S)-3-Hydroxybutanoyl-CoA => Acetoacetyl-CoA. (S)-3-Hydroxybutanoyl-CoA + NADP+ <=> Acetoacetyl-CoA + NADPH + H+ (R01976, EC 1.1.1.157). Catalysed by 3-hydroxybutyryl-CoA dehydrogenase: FF125_09045, FF125_14125.
  Acetoacetyl-CoA => Acetyl-CoA. 2 Acetyl-CoA <=> CoA + Acetoacetyl-CoA (R00238, EC 2.3.1.16, 2.3.1.9). Catalysed by acetyl-CoA C-acetyltransferase: FF125_12310; acetyl-CoA acyltransferase: FF125_05335.
  Glutaconyl-1-CoA => Crotonoyl-CoA. Glutaconyl-1-CoA <=> Crotonoyl-CoA + CO2 (R03028, EC 1.3.8.6, 7.2.4.5). Catalysed by carboxybiotin decarboxylase: FF125_16410; glutaconyl-CoA/methylmalonyl-CoA decarboxylase subunit gamma: FF125_16415.
